Organism: Saccharolobus solfataricus P2, genome GCF_000007005.1 (Crenarchaeota); 5 of 9 orthologous groups of one pathway present.

- UbiA, 4-hydroxybenzoate polyprenyltransferase (COG0382; EC 2.5.1.39): SSO_RS00605 (WP_009988950.1, 302 aa), SSO_RS02950 (WP_010923036.1, 282 aa)
  an all-trans-polyprenyl diphosphate + 4-hydroxybenzoate = a 4-hydroxy-3-(all-trans-polyprenyl)benzoate + diphosphate
- UbiD, 3-polyprenyl-4-hydroxybenzoate decarboxylase catalytic subunit (COG0043; EC 4.1.1.98): SSO_RS04405 (WP_009992296.1, 481 aa)
  a 4-hydroxy-3-(all-trans-polyprenyl)benzoate + H(+) = a 2-(all-trans-polyprenyl)phenol + CO2
- UbiX, 3-polyprenyl-4-hydroxybenzoate decarboxylase partner subunit (COG0163; EC 2.5.1.129): SSO_RS02180 (WP_009988735.1, 205 aa)
  dimethylallyl phosphate + FMNH2 = prenylated FMNH2 + phosphate
- AarF, Probable protein kinase of UbiI (COG0661): SSO_RS12640 (WP_009989321.1, 496 aa)
- UbiG, 2-polyprenyl-6-hydroxyphenol methylase (COG2227; EC 2.1.1.222): SSO_RS10635 (WP_009992124.1, 243 aa)
  a 3-(all-trans-polyprenyl)benzene-1,2-diol + S-adenosyl-L-methionine = a 2-methoxy-6-(all-trans-polyprenyl)phenol + S-adenosyl-L-homocysteine + H(+)
Not found in this genome: UbiC (COG3161), UbiH (COG0654), COQ7 (COG2941), COQ4 (COG5031)

Pathway or system: Ubiquinone biosynthesis.
